Organism: Micromonospora carbonacea. Proteins placed by automatic annotation (unreviewed entries).

Member: coproporphyrinogen III oxidase (coproporphyrin-forming) (EC 1.3.3.15). Genes: GA0070563_103499 (A0A1C4WNA3)
  coproporphyrinogen III + 3 O2 = coproporphyrin III + 3 H2O2 [RHEA:43436]
Member: coproporphyrin ferrochelatase (EC 4.99.1.9). Genes: cpfC (GA0070563_104241, A0A1C4X527)
  Fe-coproporphyrin III + 2 H(+) = coproporphyrin III + Fe(2+) [RHEA:49572]

Pathway: protoheme biosynthesis (porphyrin-containing compound metabolism) in Micromonospora carbonacea.
